Pathway: Starch and sucrose metabolism - Tenacibaculum pacificus
KEGG pathway tpac00500
Organism: Tenacibaculum pacificus (Prokaryotes > Bacteria > Bacteroidota > Tenacibaculum)
Genes are placed on KEGG's reference pathway by orthology. The organism may not use every step.
Class: Metabolism > Carbohydrate metabolism

## Reactions
  ADP-glucose => Amylose. ADP-glucose + Amylose <=> ADP + Amylose (R02421, EC 2.4.1.21). Catalysed by starch synthase: PG913_12080.
  D-Glucose 1-phosphate <=> D-Glucose 6-phosphate (R08639, EC 5.4.2.2). Catalysed by phosphoglucomutase: PG913_04955.
  D-Glucose 6-phosphate <=> D-Fructose 6-phosphate (R00771, EC 5.3.1.9). Catalysed by glucose-6-phosphate isomerase: pgi (PG913_00685).
